GDP-L-fucose biosynthesis via de novo pathway in Rhodamnia argentea

Class: Nucleotide-sugar biosynthesis. Proteins placed by automatic annotation (unreviewed entries).

Sub-pathway: GDP-L-fucose from GDP-alpha-D-mannose
Step 2 of 2: GDP-L-fucose synthase (EC 1.1.1.271). Genes: LOC115736146 (A0A8B8NLZ4)
  GDP-beta-L-fucose + NADP(+) = GDP-4-dehydro-alpha-D-rhamnose + NADPH + H(+) [RHEA:18885]
